One subsystem of EMBL GEMs Lentzea guizhouensis DHS C013, a genome-scale metabolic model of Lentzea guizhouensis DHS C013: 3 reactions and 3 genes.
The model file names no subsystems; reactions are grouped by the subsystem or pathway that their identifiers have in BiGG, VMH, KEGG or MetaCyc, so a group may be only a fragment of its pathway.

1. DCTP deaminase, EC 3.5.4.13
   CTP + H+ + H2O → Ammonium + UTP  (cytosol)
   Genes: WP_065915631.1

2. ITP:cytidine 5'-phosphotransferase, EC 2.7.1.48
   Cytidine + ITP → CMP + H+ + IDP  (cytosol)
   Genes: WP_065915664.1 or WP_065920865.1

3. Uridine kinase (ITP:Uridine), EC 2.7.1.48
   ITP + Uridine → H+ + IDP + UMP  (cytosol)
   Genes: WP_065915664.1 or WP_065920865.1

Genes: WP_065915631.1, WP_065915664.1, WP_065920865.1

Subsystem: Pyrimidine metabolism